Sulfur Metabolism (Propanesulfonate) (PW433060)

Organism: Methylococcus capsulatus
Category: Metabolic
Propagated by homology from PW000924

Description:
The sulfur metabolism pathway starts in three possible ways. The first is the uptake of sulfate through an active transport reaction via a sulfate transport system containing an ATP-binding protein which hydrolyses ATP. Sulfate is converted by the sulfate adenylyltransferase enzymatic complex to adenosine phosphosulfate through the addition of adenine from a molecule of ATP, along with one phosphate group. Adenosine phosphosulfate is further converted to phoaphoadenosine phosphosulfate through an ATP hydrolysis and dehydrogenation reaction by the adenylyl-sulfate kinase. Phoaphoadenosine phosphosulfate is finally dehydrogenated and converted to sulfite by phosphoadenosine phosphosulfate reductase. This reaction requires magnesium, and adenosine 3',5'-diphosphate is the bi-product. A thioredoxin is also oxidized. Sulfite can also be produced from the dehydrogenation of cyanide along with the conversion of thiosulfate to thiocyanate by the thiosulfate sulfurtransferase enzymatic complex. Sulfite next undergoes a series of reactions that lead to the production of pyruvic acid, which is a precursor for pathways such as gluconeogenesis. The first reaction in this series is the conversion of sulfite to hydrogen sulfide through hygrogenation and the deoxygenation of sulfite to form a water molecule. The reaction is catalyzed by the sulfite reductase [NADPH] flavoprotein alpha and beta components. Siroheme, 4Fe-4S, flavin mononucleotide, and FAD function as cofactors or prosthetic groups. Hydrogen sulfide next undergoes dehydrogenation in a reversible reaction to form L-Cysteine and acetic acid, via the cysteine synthase complex and the coenzyme pyridoxal 5'-phosphate. L-Cysteine is dehydrogenated and converted to 2-aminoacrylic acid (a bronsted acid) and hydrogen sulfide(which may be reused) by a larger enzymatic complex composed of cysteine synthase A/B, protein malY, cystathionine-β-lyase, and tryptophanase, along with the coenzyme pyridoxal 5'-phosphate. 2-aminoacrylic acid isomerizes to 2-iminopropanoate, which along with a water molecule and a hydrogen ion is lastly converted to pyruvic acid and ammonium in a spontaneous fashion. The second possible initial starting point for sulfur metabolism is the import of taurine(an alternate sulfur source) into the cytoplasm via the taurine ABC transporter complex. Taurine, oxoglutaric acid, and oxygen are converted to sulfite by the alpha-ketoglutarate-dependent taurine dioxygenase. Carbon dioxide, succinic acid, and aminoacetaldehyde are bi-products of this reaction. Sulfite next enters pyruvic acid synthesis as already described. The third variant of sulfur metabolism starts with the import of an alkyl sulfate, in this case 1-butanesulfonate, into the cytoplasm via an aliphatic sulfonate ABC transporter complex which hydrolyses ATP. 1-butanesulfonate is dehydrogenated and along with oxygen is converted to sulfite and betaine aldehyde by the FMNH2-dependent alkanesulfonate monooxygenase enzyme. Water and flavin mononucleotide(which is used in a subsequent reaction as a prosthetic group) are also produced. Sulfite is next converted to pyruvic acid by the process already described.

Reactions among these elements:
1. 2-Aminoacrylic acid => 2-iminopropanoate
2. 2-iminopropanoate + Water + Hydrogen Ion => Ammonium + Pyruvic acid
3. O-Acetylserine + Hydrogen sulfide => Hydrogen Ion + Acetic acid + L-Cysteine; enzyme: cysteine synthase
4. O-Acetylserine => Hydrogen Ion + Acetic acid + L-Cysteine; enzyme: cysteine synthase
5. Adenosine triphosphate + Adenosine phosphosulfate => Adenosine diphosphate + Phosphoadenosine phosphosulfate; enzyme: Adenylyl-sulfate kinase

Proteins:
Spermidine/putrescine import ATP-binding protein PotA; Sulfate adenylyltransferase subunit 2; Sulfate adenylyltransferase subunit 1; Adenylyl-sulfate kinase; 3-mercaptopyruvate sulfurtransferase; Reductase; O-succinylhomoserine sulfhydrylase; Cysteine synthase; Membrane protein; 3'(2'),5'-bisphosphate nucleotidase cysQ; Alkanesulfonate monooxygenase; ABC transporter; Sulfate transport system permease protein cysT; Sulfate/thiosulfate import ATP-binding protein cysA; Pyruvate dehydrogenase

Genes in the diagram:
ssuA, ssuC, potA, cysM, cysK

Compounds and other labels in the diagram:
2-Aminoacrylic acid; 2-iminopropanoate; 3-(N-morpholino)propanesulfonate; ABC Transporter; Acetic acid; Adenosine; Adenosine 3',5'-diphosphate; Adenosine diphosphate; Adenosine phosphosulfate; Adenosine triphosphate; Aminoacetaldehyde; Ammonium; Carbon dioxide; Cyanide; Flavin Mononucleotide; FMNH2; Hydrogen Ion; Hydrogen sulfide; L-Cysteine; Magnesium; NADP; NADPH; O-Acetylserine; oxidized thioredoxin ; Oxoglutaric acid; Oxygen; Phosphate; Phosphoadenosine phosphosulfate; Protein; Pyridoxal 5'-phosphate; Pyrophosphate; Pyruvic acid; reduced thioredoxin; Succinic acid; Sulfate; Sulfite; Taurine; Thiocyanate; Thiosulfate; Water; Betaine aldehyde